Cell wall biosynthesis in Paenibacillus antibioticophila GD11
Subsystem of AGORA2 Paenibacillus antibioticophila GD11, a genome-scale metabolic model of Paenibacillus antibioticophila GD11, version 2.01. It holds 64 reactions and 31 genes.
Reactions are grouped by the subsystem they have in other AGORA2 strains.

- N-Acetyl-beta-D-mannosaminyl-1,4-N-acetyl-D- glucosaminyldiphosphoundecaprenol + 45 CDPglycerol <-> 45 CMP + 45 proton + Prenol-45n teichoic acid in the cytoplasm. CDP-glycerol polyglycerophosphate glycerophosphotransferase, no gene assigned.
- 45 D-alanine + 45 ATP + Prenol-45n teichoic acid -> 45 AMP + 45 Water + 45 Diphosphate + Prenol-45n teichoic acid-alanine substituted in the cytoplasm. D-alanine-polyphosphoribitol ligase, no gene assigned.
- Peptidoglycan polymer (n-1 subunits) + Prenol-45n teichoic acid-alanine substituted <-> glycerol teichoic acid (n=45), linked, D-ala substituted + Undecaprenyl phosphate in the cytoplasm. Teichoic acid D-alanine substituted export, encoded by unknown gene and TX85_RS17450.
- UDP-N-acetyl-alpha-D-glucosamine(2-) + Undecaprenyl phosphate -> UMP + Undecaprenyl diphospho N-acetyl-glucosamine in the cytoplasm. UDP-N-acetylglucosamine:undecaprenylphosphate N-acetylglucosamine -1-phosphate transferase (EC 2.7.8.33), encoded by TX85_RS17790 or TX85_RS01310.
- Water + 30 UDP-N-acetyl-D-galactosamine(2-) + 30 UDPglucose <-> minor teichoic acid (acetylgalactosamine glucose phosphate, n=30) + 30 UDP + 30 UMP in the cytoplasm. Minor teichoic acid synthesis (n=30), no gene assigned.
- 45 UDP-N-acetyl-D-galactosamine(2-) + 45 UDP-D-glucuronate <-> 45 proton + teichuronic acid (GlcA + GalNac, 45 repeating unit) + 45 UDP + 45 UMP in the cytoplasm. teichuronic acid n=45 unlinked GalNAc-GlcA repeated, encoded by TX85_RS25445 and unknown genes.
- UDP-N-acetylmuramoyl-L-alanyl-gamma-D-glutamyl-L-lysyl-D-alanyl-D-alanine + Undecaprenyl phosphate -> Undecaprenyl-diphospho-N-acetylmuramoyl-L-alanyl-gamma-D-glutamyl-L-lysyl-D-alanyl-D-alanine + UMP in the cytoplasm. phospho-N-acetylmuramoyl-pentapeptide-transferase (gamma-glutamate) (EC 2.7.8.13), encoded by TX85_RS11750.
- Undecaprenyl-diphospho-N-acetylmuramoyl-L-alanyl-gamma-D-glutamyl-L-lysyl-D-alanyl-D-alanine + UDP-N-acetyl-alpha-D-glucosamine(2-) -> proton + Undecaprenyl-diphospho-N-acetylmuramoyl-(N-acetylglucosamine)-L-alanyl-gamma-D-glutamyl-L-lysyl-D-alanyl-D-alanine + UDP in the cytoplasm. UDP-N-acetylglucosamine-N-acetylmuramyl-(pentapeptide)pyrophosphoryl-undecaprenol N-acetylglucosamine transferase (EC 2.4.1.227), encoded by TX85_RS11735.
- ATP + Ammonium + Undecaprenyl-diphospho-N-acetylmuramoyl-(N-acetylglucosamine)-L-alanyl-gamma-D-glutamyl-L-lysyl-D-alanyl-D-alanine -> ADP + proton + hydrogenphosphate + Undecaprenyl-diphospho-N-acetylmuramoyl-(N-acetylglucosamine)-L-alanyl-D-isoglutaminyl-L-lysyl-D-alanyl-D-alanine in the cytoplasm. glutamine synthetase (uaaGgla) (EC 6.3.1.2), encoded by TX85_RS09080 or TX85_RS03000.
- Undecaprenyl phosphate + UDP-N-acetylmuramoyl-L-alanyl-D-glutamyl-meso-2,6-diaminopimeloyl-D-alanyl-D-alanine -> Undecaprenyl-diphospho-N-acetylmuramoyl-L-alanyl-D-glutamyl-meso-2,6-diaminopimeloyl-D-alanyl-D-alanine + UMP in the cytoplasm. phospho-N-acetylmuramoyl-pentapeptide-transferase (meso-2,6-diaminopimelate) (EC 2.7.8.13), encoded by TX85_RS11750.
- UDP-N-acetyl-alpha-D-glucosamine(2-) + Undecaprenyl-diphospho-N-acetylmuramoyl-L-alanyl-D-glutamyl-meso-2,6-diaminopimeloyl-D-alanyl-D-alanine -> proton + Undecaprenyl-diphospho-N-acetylmuramoyl-(N-acetylglucosamine)-L-ala-D-glu-meso-2,6-diaminopimeloyl-D-ala-D-ala + UDP in the cytoplasm. UDP-N-acetylglucosamine-N-acetylmuramyl-(pentapeptide)pyrophosphoryl-undecaprenol N-acetylglucosamine transferase (EC 2.4.1.227), encoded by TX85_RS11735.
- ATP + Ammonium + Undecaprenyl-diphospho-N-acetylmuramoyl-(N-acetylglucosamine)-L-ala-D-glu-meso-2,6-diaminopimeloyl-D-ala-D-ala -> ADP + proton + hydrogenphosphate + Undecaprenyl-diphospho-N-acetylmuramoyl-(N-acetylglucosamine)-L-alanyl-D-glutaminyl-meso-2,6-diaminopimeloyl-D-alanyl-D-alanine in the cytoplasm. glutamine synthetase (uaagmda) (EC 6.3.1.2), encoded by TX85_RS09080 or TX85_RS03000.
- Peptidoglycan polymer (n-1 subunits) + proton + Undecaprenyl-diphospho-N-acetylmuramoyl-(N-acetylglucosamine)-L-ala-D-glu-meso-2,6-diaminopimeloyl-D-ala-D-ala -> Peptidoglycan polymer (n subunits) + Carbon dioxide + Undecaprenyl diphosphate in the cytoplasm. Peptidoglycan subunit synthesis, encoded by TX85_RS25050 or TX85_RS11265 or TX85_RS09115.
- Water + Undecaprenyl diphosphate -> proton + hydrogenphosphate + Undecaprenyl phosphate in the cytoplasm. undecaprenyl-diphosphatase (EC 3.6.1.27), encoded by TX85_RS08875 or TX85_RS07805 or TX85_RS05900.
- Peptidoglycan polymer (n-1 subunits) + Prenol-45n teichoic acid-glucose substituted <-> glycerol teichoic acid (n=45), linked, glucose substituted + Undecaprenyl phosphate in the cytoplasm. Teichoic acid glucose substituted export, encoded by TX85_RS17450 and unknown gene.
- Peptidoglycan polymer (n-1 subunits) + Prenol-45n teichoic acid <-> glycerol teichoic acid (n=45), linked, unsubstituted + Undecaprenyl phosphate in the cytoplasm. Teichoic acid unsubstituted export, encoded by TX85_RS17450 and unknown gene.
- Prenol-45n teichoic acid + 45 UDPglucose <-> 45 proton + Prenol-45n teichoic acid-glucose substituted + 45 UDP in the cytoplasm. Polyglycerol-phosphate alpha-glucosyltransferase, no gene assigned.
- Acetyl-CoA + D-Glucosamine 1-phosphate -> N-Acetyl-D-glucosamine 1-phosphate + Coenzyme A + proton in the cytoplasm. glucosamine-1-phosphate N-acetyltransferase (EC 2.3.1.157), encoded by TX85_RS24780 and TX85_RS24780.
- ATP + Ammonium + Undecaprenyl-diphospho-N-acetylmuramoyl-(N-acetylglucosamine)-L-alanyl-D-glutamyl-L-lysyl-D-alanyl-D-alanine -> ADP + proton + hydrogenphosphate + Undecaprenyl-diphospho-N-acetylmuramoyl-(N-acetylglucosamine)-L-alanyl-D-glutaminyl-L-lysyl-D-alanyl-D-alanine in the cytoplasm. glutamine synthetase (uaaAgld) (EC 6.3.1.2), encoded by TX85_RS09080 or TX85_RS03000.
- Glycerol 3-phosphate + fa6coa,Iso-C16:0 CoA Isohexadecanoyl-CoA <-> 1-hexadecanoyl-sn-glycerol 3-phosphate + Coenzyme A in the cytoplasm. Hexadecanoyl(palmitoyl)-glycerol-3-phosphate O-acyltransferase, encoded by TX85_RS06655 and TX85_RS10270.
- 1,2-Diisoheptadecanoyl-sn-glycerol + UDPglucose <-> proton + Monoglucosyl-1,2 diisoheptadecanoylglycerol + UDP in the cytoplasm. isoheptadecanoyl-UDP-glucosyltransferase (monoglucosyl), encoded by TX85_RS04975 or TX85_RS01335 or TX85_RS02520.
- Monoglucosyl-1,2 diisoheptadecanoylglycerol + UDPglucose <-> Diglucosyl-1,2 diisoheptadecanoylglycerol + proton + UDP in the cytoplasm. isoheptadecanoyl-UDP-glucosyltransferase (diglucosyl), encoded by TX85_RS04975 or TX85_RS01335 or TX85_RS02520.
- 24 CDPglycerol + Diglucosyl-1,2 diisoheptadecanoylglycerol <-> 24 CMP + 24 proton + Isoheptadecanoyllipoteichoic acid (n=24), linked, unsubstituted in the cytoplasm. isoheptadecanoyl-lipoteichoic acid synthesis (n=24), linked, unsubstituted (EC 2.7.8.12), no gene assigned.
- Isoheptadecanoyllipoteichoic acid (n=24), linked, unsubstituted + 24 UDPglucose <-> 24 proton + Isoheptadecanoyllipoteichoic acid (n=24), linked, glucose substituted + 24 UDP in the cytoplasm. Isoheptadecanoyl-lipoteichoic acid synthesis n=24 linked glucose substituted, no gene assigned.
- 24 D-alanine + 24 ATP + Isoheptadecanoyllipoteichoic acid (n=24), linked, unsubstituted -> 24 AMP + 24 Water + Isoheptadecanoyllipoteichoic acid (n=24), linked, D-alanine substituted + 24 Diphosphate in the cytoplasm. Isoheptadecanoyl-lipoteichoic acid synthesis n=24 unlinked D-alanine substituted, no gene assigned.
- Isoheptadecanoyllipoteichoic acid (n=24), linked, unsubstituted + 24 UDP-N-acetyl-alpha-D-glucosamine(2-) <-> 24 proton + Isoheptadecanoyllipoteichoic acid (n=24), linked, N-acetyl-D-glucosamine + 24 UDP in the cytoplasm. isoheptadecanoyl-lipoteichoic acid synthesis (n=24), linked, N-acetylglucosamine substituted (EC 2.7.8.-), encoded by TX85_RS17790 or TX85_RS01310.
- 1,2-Diisopentadecanoyl-sn-glycerol + UDPglucose <-> proton + Monoglucosyl-1,2 diisopentadecanoylglycerol + UDP in the cytoplasm. isopentadecanoyl-UDP-glucosyltransferase (monoglucosyl), encoded by TX85_RS04975 or TX85_RS01335 or TX85_RS02520.
- Monoglucosyl-1,2 diisopentadecanoylglycerol + UDPglucose <-> Diglucosyl-1,2 diisopentadecanoylglycerol + proton + UDP in the cytoplasm. isopentadecanoyl-UDP-glucosyltransferase (diglucosyl), encoded by TX85_RS01335 or TX85_RS02520 or TX85_RS04975.
- 1,2-Diisotetradecanoyl-sn-glycerol + UDPglucose <-> proton + Monoglucosyl-1,2 diisotetradecanoylglycerol + UDP in the cytoplasm. isotetradecanoyl-UDP-glucosyltransferase (monoglucosyl), encoded by TX85_RS01335 or TX85_RS02520 or TX85_RS04975.
- Monoglucosyl-1,2 diisotetradecanoylglycerol + UDPglucose <-> Diglucosyl-1,2 diisotetradecanoylglycerol + proton + UDP in the cytoplasm. isotetradecanoyl-UDP-glucosyltransferase (diglucosyl), encoded by TX85_RS02520 or TX85_RS01335 or TX85_RS04975.
- 1,2-Diisohexadecanoyl-sn-glycerol + UDPglucose <-> proton + Monoglucosyl-1,2 diisohexadecanoylglycerol + UDP in the cytoplasm. isohexadecanoyl-UDP-glucosyltransferase (monoglucosyl), encoded by TX85_RS04975 or TX85_RS02520 or TX85_RS01335.
- Monoglucosyl-1,2 diisohexadecanoylglycerol + UDPglucose <-> Diglucosyl-1,2 diisohexadecanoylglycerol + proton + UDP in the cytoplasm. isohexadecanoyl-UDP-glucosyltransferase (diglucosyl), encoded by TX85_RS04975 or TX85_RS01335 or TX85_RS02520.
- 1,2-Diacyl-sn-glycerol (ditetradecanoyl, n-C14:0) + UDPglucose <-> proton + Monoglucosyl-1,2 dimyristoylglycerol + UDP in the cytoplasm. Myristoyl-UDP-glucosyltransferase monoglucosyl, encoded by TX85_RS01335 or TX85_RS02520 or TX85_RS04975.
- Monoglucosyl-1,2 dimyristoylglycerol + UDPglucose <-> Diglucosyl-1,2 dimyristoylglycerol + proton + UDP in the cytoplasm. Myristoyl-UDP-glucosyltransferase diglucosyl, encoded by TX85_RS04975 or TX85_RS01335 or TX85_RS02520.
- D-Glucosamine 1-phosphate <-> D-Glucosamine 6-phosphate in the cytoplasm. phosphoglucosamine mutase (EC 5.4.2.10), encoded by TX85_RS24040.
- 1,2-Diacyl-sn-glycerol (dihexadecanoyl, n-C16:0) + UDPglucose <-> proton + Monoglucosyl-1,2 dipalmitoylglycerol + UDP in the cytoplasm. Palmitoyl-UDP-glucosyltransferase monoglucosyl, encoded by TX85_RS04975 or TX85_RS01335 or TX85_RS02520.
- Monoglucosyl-1,2 dipalmitoylglycerol + UDPglucose <-> Diglucosyl-1,2 dipalmitoylglycerol + proton + UDP in the cytoplasm. Palmitoyl-UDP-glucosyltransferase diglucosyl, encoded by TX85_RS04975 or TX85_RS01335 or TX85_RS02520.
- Glycerol 3-phosphate + Stearoyl-CoA (n-C18:0CoA) -> 1-octadecanoyl-sn-glycerol 3-phosphate + Coenzyme A in the cytoplasm. Stearoyl-glycerol-3-phosphate O-acyltransferase, encoded by TX85_RS06655 and TX85_RS10270.
- 1,2-Diacyl-sn-glycerol (dioctadecanoyl, n-C18:0) + UDPglucose -> proton + Monoglucosyl-1,2 distearoylglycerol + UDP in the cytoplasm. Stearoyl-UDP-glucosyltransferase monoglucosyl, encoded by TX85_RS01335 or TX85_RS02520 or TX85_RS04975.
- Monoglucosyl-1,2 distearoylglycerol + UDPglucose -> Diglucosyl-1,2 distearoylglycerol + proton + UDP in the cytoplasm. Stearoyl-UDP-glucosyltransferase diglucosyl, encoded by TX85_RS01335 or TX85_RS02520 or TX85_RS04975.
- 24 CDPglycerol + Diglucosyl-1,2 distearoylglycerol <-> 24 CMP + 24 proton + Stearoyllipoteichoic acid (n=24), linked, unsubstituted in the cytoplasm. stearoyl-lipoteichoic acid synthesis (n=24), linked, unsubstituted (EC 2.7.8.12), no gene assigned.
- Stearoyllipoteichoic acid (n=24), linked, unsubstituted + 24 UDPglucose <-> 24 proton + Stearoyllipoteichoic acid (n=24), linked, glucose substituted + 24 UDP in the cytoplasm. Stearoyl-lipoteichoic acsd synthesis n=24 linked glucose substituted, no gene assigned.
- 24 D-alanine + 24 ATP + Stearoyllipoteichoic acid (n=24), linked, unsubstituted -> 24 AMP + 24 Water + 24 Diphosphate + Stearoyllipoteichoic acid (n=24), linked, D-alanine substituted in the cytoplasm. Stearoyl-lipoteichoic acid synthesis n=24 unlinked D-alanine substituted, no gene assigned.
- Stearoyllipoteichoic acid (n=24), linked, unsubstituted + 24 UDP-N-acetyl-alpha-D-glucosamine(2-) <-> 24 proton + Stearoyllipoteichoic acid (n=24), linked, N-acetyl-D-glucosamine + 24 UDP in the cytoplasm. stearoyl-lipoteichoic acid synthesis (n=24), linked, N-acetylglucosamine substituted (EC 2.7.8.-), encoded by TX85_RS17790 or TX85_RS01310.
- Glycerol 3-phosphate + Tetradecanoyl-CoA (n-C14:0CoA) <-> 1-tetradecanoyl-sn-glycerol 3-phosphate + Coenzyme A in the cytoplasm. Tetradecanoyl-CoA(myristoyl)-glycerol-3-phosphate O-acyltransferase, encoded by TX85_RS06655 and TX85_RS10270.
- dTDP-4-dehydro-6-deoxy-alpha-D-glucose(2-) + L-glutamate -> 2-Oxoglutarate + dTDP-4-amino-4,6-dideoxy-D-galactose in the cytoplasm. dTDP-4-amino-4,6-dideoxy-D-glucose transaminase (EC 2.6.1.59), encoded by TX85_RS20915.
- dTDP-4-dehydro-6-deoxy-alpha-D-glucose(2-) -> dTDP-4-dehydro-6-deoxy-L-mannose(2-) in the cytoplasm. DTDP-4-Dehydrorhamnose 3, 5-Epimerase (EC 5.1.3.13), encoded by TX85_RS20900 or TX85_RS17385.
- 24 CDPglycerol + Diglucosyl-1,2 dianteisoheptadecanoylglycerol <-> Anteisoheptadecanoyllipoteichoic acid (n=24), linked, unsubstituted + 24 CMP + 24 proton in the cytoplasm. anteisoheptadecanoyl-lipoteichoic acid synthesis (n=24), linked, unsubstituted (EC 2.7.8.12), no gene assigned.
- Anteisoheptadecanoyllipoteichoic acid (n=24), linked, unsubstituted + 24 UDPglucose <-> Anteisoheptadecanoyllipoteichoic acid (n=24), linked, glucose substituted + 24 proton + 24 UDP in the cytoplasm. Anteisoheptadecanoyl-lipoteichoic acid synthesis n=24 linked glucose substituted, no gene assigned.
- Anteisoheptadecanoyllipoteichoic acid (n=24), linked, unsubstituted + 24 D-alanine + 24 ATP -> Anteisoheptadecanoyllipoteichoic acid (n=24), linked, D-alanine substituted + 24 AMP + 24 Water + 24 Diphosphate in the cytoplasm. Anteisoheptadecanoyl-lipoteichoic acid synthesis n=24 unlinked D-alanine substituted, no gene assigned.
- Anteisoheptadecanoyllipoteichoic acid (n=24), linked, unsubstituted + 24 UDP-N-acetyl-alpha-D-glucosamine(2-) <-> Anteisoheptadecanoyllipoteichoic acid (n=24), linked, N-acetyl-D-glucosamine + 24 proton + 24 UDP in the cytoplasm. anteisoheptadecanoyl-lipoteichoic acid synthesis (n=24), linked, N-acetylglucosamine substituted (EC 2.7.8.-), encoded by TX85_RS01310 or TX85_RS17790.
- Myristoyllipoteichoic acid (n=24), linked, unsubstituted + 24 UDP-N-acetyl-alpha-D-glucosamine(2-) <-> 24 proton + Myristoyllipoteichoic acid (n=24), linked, N-acetyl-D-glucosamine + 24 UDP in the cytoplasm. myristoyl-lipoteichoic acid synthesis (n=24), linked, N-acetylglucosamine substituted (EC 2.7.8.-), encoded by TX85_RS17790 or TX85_RS01310.
- Palmitoyllipoteichoic acid (n=24), linked, unsubstituted + 24 UDP-N-acetyl-alpha-D-glucosamine(2-) <-> 24 proton + Palmitoyllipoteichoic acid (n=24), linked, N-acetyl-D-glucosamine + 24 UDP in the cytoplasm. palmitoyl-lipoteichoic acid synthesis (n=24), linked, N-acetylglucosamine substituted (EC 2.7.8.-), encoded by TX85_RS17790 or TX85_RS01310.
- Anteisopentadecanoyllipoteichoic acid (n=24), linked, unsubstituted + 24 UDP-N-acetyl-alpha-D-glucosamine(2-) <-> Anteisopentadecanoyllipoteichoic acid (n=24), linked, N-acetyl-D-glucosamine + 24 proton + 24 UDP in the cytoplasm. anteisopentadecanoyl-lipoteichoic acid synthesis (n=24), linked, N-acetylglucosamine substituted (EC 2.7.8.-), encoded by TX85_RS17790 or TX85_RS01310.
- Isotetradecanoyllipoteichoic acid (n=24), linked, unsubstituted + 24 UDP-N-acetyl-alpha-D-glucosamine(2-) <-> 24 proton + Isotetradecanoyllipoteichoic acid (n=24), linked, N-acetyl-D-glucosamine + 24 UDP in the cytoplasm. isotetradecanoyl-lipoteichoic acid synthesis (n=24), linked, N-acetylglucosamine substituted (EC 2.7.8.-), encoded by TX85_RS17790 or TX85_RS01310.
- Isopentadecanoyllipoteichoic acid (n=24), linked, unsubstituted + 24 UDP-N-acetyl-alpha-D-glucosamine(2-) <-> 24 proton + Isopentadecanoyllipoteichoic acid (n=24), linked, N-acetyl-D-glucosamine + 24 UDP in the cytoplasm. isopentadecanoyl-lipoteichoic acid synthesis (n=24), linked, N-acetylglucosamine substituted (EC 2.7.8.-), encoded by TX85_RS17790 or TX85_RS01310.
- Isohexadecanoyllipoteichoic acid (n=24), linked, unsubstituted + 24 UDP-N-acetyl-alpha-D-glucosamine(2-) <-> 24 proton + Isohexadecanoyllipoteichoic acid (n=24), linked, N-acetyl-D-glucosamine + 24 UDP in the cytoplasm. isohexadecanoyl-lipoteichoic acid synthesis (n=24), linked, N-acetylglucosamine substituted (EC 2.7.8.-), encoded by TX85_RS01310 or TX85_RS17790.
- proton + Nicotinamide adenine dinucleotide phosphate - reduced + UDP-N-acetyl-3-O-(1-carboxyvinyl)-D-glucosamine -> Nicotinamide adenine dinucleotide phosphate + UDP-N-acetylmuramate in the cytoplasm. UDP-N-acetylenolpyruvoylglucosamine reductase (EC 1.1.1.158), encoded by TX85_RS11730.
- L-alanine + ATP + UDP-N-acetylmuramate -> ADP + proton + hydrogenphosphate + UDP-N-acetylmuramoyl-L-alanine in the cytoplasm. UDP-N-acetylmuramoyl-L-alanine synthetase (EC 6.3.2.8), encoded by TX85_RS20520.
- ATP + D-Glutamate + UDP-N-acetylmuramoyl-L-alanine -> ADP + proton + hydrogenphosphate + UDP-N-acetylmuramoyl-L-alanyl-D-glutamate in the cytoplasm. UDP-N-acetylmuramoyl-L-alanyl-D-glutamate synthetase (EC 6.3.2.9), encoded by TX85_RS11745.
- meso-2,6-Diaminoheptanedioate + ATP + UDP-N-acetylmuramoyl-L-alanyl-D-glutamate -> ADP + proton + hydrogenphosphate + UDP-N-acetylmuramoyl-L-alanyl-D-gamma-glutamyl-meso-2,6-diaminopimelate in the cytoplasm. UDP-N-acetylmuramoyl-L-alanyl-D-glutamyl-meso-2,6-diaminopimelate synthetase (EC 6.3.2.13), encoded by TX85_RS11760.
- D-Alanyl-D-alanine + ATP + UDP-N-acetylmuramoyl-L-alanyl-D-gamma-glutamyl-meso-2,6-diaminopimelate -> ADP + proton + hydrogenphosphate + UDP-N-acetylmuramoyl-L-alanyl-D-glutamyl-meso-2,6-diaminopimeloyl-D-alanyl-D-alanine in the cytoplasm. UDP-N-acetylmuramoyl-L-alanyl-D-glutamyl-meso-2,6-diaminopimeloyl-D-alanyl-D-alanine synthetase (EC 6.3.2.15), no gene assigned.
- Farnesyl diphosphate + 8 Isopentenyl diphosphate -> 8 Diphosphate + Undecaprenyl diphosphate in the cytoplasm. Undecaprenyl diphosphate synthase (EC 2.5.1.31), encoded by TX85_RS07050.
- 2-Octaprenyl-6-methoxy-1,4-benzoquinone + S-Adenosyl-L-methionine -> 2-Octaprenyl-3-methyl-6-methoxy-1,4-benzoquinone + S-Adenosyl-L-homocysteine + proton in the cytoplasm. URFGTT (EC 2.1.1.-), encoded by TX85_RS05025 or TX85_RS19250.